Organism: Cyanobium gracile PCC 6307, genome GCF_000316515.1 (Cyanobacteriota); 4 of 9 orthologous groups of one pathway present.

- LpxA, Acyl-[acyl carrier protein]--UDP-N-acetylglucosamine O-acyltransferase (COG1043; EC 2.3.1.129): CYAGR_RS14670 (WP_015110627.1, 268 aa)
- LpxC, UDP-3-O-acyl-N-acetylglucosamine deacetylase (COG0774; EC 3.5.1.108): CYAGR_RS14680 (WP_015110629.1, 290 aa)
- LpxD, UDP-3-O-[3-hydroxymyristoyl] glucosamine N-acyltransferase (COG1044; EC 2.3.1.191): CYAGR_RS03425 (WP_015108375.1, 342 aa)
- LpxB, Lipid A disaccharide synthetase (COG0763; EC 2.4.1.182): CYAGR_RS06985 (WP_015109099.1, 433 aa), CYAGR_RS14665 (WP_015110626.1, 399 aa)
Not found in this genome: LpxK (COG1663), KdsA (COG2877), KdsB (COG1212), KdtA (COG1519), LpxP (COG1560)

Pathway or system: Lipid A biosynthesis.
